Purine nucleoside salvage in Maridesulfovibrio ferrireducens

Class: Purine metabolism. Proteins placed by automatic annotation (unreviewed entries).

Member: purine-nucleoside phosphorylase (EC 2.4.2.1). Genes: SAMN05660337_2226 (A0A1G9HLR5)
  a purine D-ribonucleoside + phosphate = a purine nucleobase + alpha-D-ribose 1-phosphate [RHEA:19805]
Other members. Genes: SAMN05660337_2898 (A0A1G9JQK8)
